Cyanoamino acid metabolism in Brucella abortus (strain 2308)
Subsystem of Path2Models BMID000000141709, a genome-scale metabolic model of Brucella abortus (strain 2308). It holds 4 reactions and 8 genes.
The model assigns no subsystems; reactions are grouped by the KEGG pathway of their KEGG reaction, so a group may be only a fragment of its pathway. Arrows are two-way because the pipeline did not curate directions.

reaction | equation | compartment | EC | gene rule | PMID
5,10-Methylenetetrahydrofolate:glycine hydroxymethyltransferase | (6R)-5,10-methylenetetrahydrofolate + H2O + glycine <=> L-serine + (6S)-5,6,7,8-tetrahydrofolate | intracellular | 2.1.2.1 | BAB1_0787 or BAB2_0513 or MetaCyc_GJOQ_798_MONOMER | -
D-Mannitol:NAD+ 2-oxidoreductase | H2O + hydrogen cyanide <=> formamide | intracellular | 4.2.1.66 | MetaCyc_GJOQ_1929_MONOMER | -
L-Asparagine amidohydrolase | NH4(+) + L-aspartate(1-) <=> L-asparagine zwitterion + H2O | intracellular | 3.5.1.1, 3.5.1.38, 3.5.5.4 | BAB1_1961 or BAB1_1963 or MetaCyc_GJOQ_2013_MONOMER or MetaCyc_GJOQ_2015_MONOMER | -
L-aspartate:ammonia ligase (AMP-forming) | H(+) + diphosphate(3-) + AMP + L-asparagine zwitterion <=> NH4(+) + ATP + L-aspartate(1-) | intracellular | 6.3.1.1, 6.3.5.4 | BAB1_1961 or BAB1_1963 | -